LPS lipid A biosynthesis in Flavobacterium pallidum

Class: Bacterial outer membrane biogenesis. Proteins placed by automatic annotation (unreviewed entries).

Member: UDP-3-O-(3-hydroxymyristoyl)glucosamine N-acyltransferase (EC 2.3.1.191). Genes: lpxD (HYN49_11655, A0A2S1SJB7), lpxD (HYN49_11810, A0A2S1SJG8)
  a UDP-3-O-[(3R)-3-hydroxyacyl]-alpha-D-glucosamine + a (3R)-hydroxyacyl-[ACP] = a UDP-2-N,3-O-bis[(3R)-3-hydroxyacyl]-alpha-D-glucosamine + holo-[ACP] + H(+) [RHEA:53836]
